Selenocysteinyl-tRNA(Sec) biosynthesis in Candidatus Deianiraea vastatrix

Class: Aminoacyl-tRNA biosynthesis. Proteins placed by automatic annotation (unreviewed entries).

Sub-pathway: L-seryl-tRNA(Sec) from L-serine and tRNA(Sec)
Step 1 of 1: serine--tRNA ligase (EC 6.1.1.11). Genes: serS (Deia_00863, A0A5B8XEI1)
  tRNA(Ser) + L-serine + ATP = L-seryl-tRNA(Ser) + AMP + diphosphate + H(+) [RHEA:12292]
  tRNA(Sec) + L-serine + ATP = L-seryl-tRNA(Sec) + AMP + diphosphate + H(+) [RHEA:42580]
